One subsystem of EMBL GEMs Bacillus aquimaris TF 12 TF12, a genome-scale metabolic model of Bacillus aquimaris TF 12 TF12: 14 reactions and 2 genes.
The model file names no subsystems; reactions are grouped by the subsystem or pathway that their identifiers have in BiGG, VMH, KEGG or MetaCyc, so a group may be only a fragment of its pathway.

reaction | equation | compartment | EC | gene rule | PMID
3-methylbutanoic acid transport via diffusion (extracellular to periplasm) | 3-Methylbutanoic acid [extracellular space] <-> 3-Methylbutanoic acid [periplasm] | several | - | WP_064094206.1 | -
4-hydroxybenzaldehyde transport via diffusion (extracellular to periplasm) | 4-Hydroxybenzaldehyde [extracellular space] <-> 4-Hydroxybenzaldehyde [periplasm] | several | - | WP_064094206.1 | -
4-Hydroxybenzoate transport (extracellular) | 4-Hydroxybenzoate [extracellular space] <-> 4-Hydroxybenzoate [periplasm] | several | - | WP_064094206.1 | -
Butanol transport via diffusion (extracellular to periplasm) | Butanol [extracellular space] <-> Butanol [periplasm] | several | - | WP_064094206.1 | -
Benzaldehyde transport via diffusion (Extra-organism to periplasm) | Benzaldehyde [periplasm] <-> Benzaldehyde [extracellular space] | several | - | WP_064094206.1 | -
Catechol transport via diffusion  extracellular to periplasm | Catechol [extracellular space] <-> Catechol [periplasm] | several | - | - | -
Fe-enterobactin transport via ton system (extracellular) | Fe-enterobactin [extracellular space] + H+ [periplasm] -> H+ [cytosol] + Fe-enterobactin [periplasm] | several | - | - | -
Guanine transport via diffusion (extracellular to periplasm) | Guanine [extracellular space] <-> Guanine [periplasm] | several | - | WP_064094206.1 | -
4-hydroxyphenylacetate transport via diffusion (extracellular to periplasm) | 4-Hydroxyphenylacetate [extracellular space] <-> 4-Hydroxyphenylacetate [periplasm] | several | - | WP_064092921.1 | -
Oxalate:Formate antiporter (extracellular to periplasm) | Oxalate [extracellular space] <-> Oxalate [periplasm] | several | - | WP_064094206.1 | -
Protoheme transport irreversible out via diffusion (periplasm to extracellular) | Protoheme [periplasm] -> Protoheme [extracellular space] | several | - | - | -
Toluene  outer membrane porin transport | Toluene [extracellular space] <-> Toluene [periplasm] | several | - | WP_064094206.1 | -
Tetradecanoate transport via facilitated irreversible diffusion (extracellular to periplasm) | Tetradecanoate (n-C14:0) [extracellular space] -> Tetradecanoate (n-C14:0) [periplasm] | several | - | - | -
Uridine transport via diffusion (extracellular to periplasm) | Uridine [extracellular space] <-> Uridine [periplasm] | several | - | - | -

Genes: WP_064094206.1, WP_064092921.1

Subsystem: Transport, Outer Membrane